Organism: Leptospira ellinghausenii. Proteins placed by automatic annotation (unreviewed entries).

Sub-pathway: L-homocysteine from O-succinyl-L-homoserine
Step 1 of 1. Genes: metC (LPTSP2_14650, A0A2P2DC49)
  O-succinyl-L-homoserine + hydrogen sulfide = L-homocysteine + succinate [RHEA:27826]

Sub-pathway: L-homoserine from L-aspartate
Step 1 of 3: aspartate kinase (EC 2.7.2.4). Genes: lysC (LPTSP2_25510, A0A2P2DF36)
  L-aspartate + ATP = 4-phospho-L-aspartate + ADP [RHEA:23776]
Step 3 of 3: homoserine dehydrogenase (EC 1.1.1.3). Genes: thrA (LPTSP2_26650, A0A2P2DFI4)
  L-homoserine + NADP(+) = L-aspartate 4-semialdehyde + NADPH + H(+) [RHEA:15761]

Sub-pathway: L-methionine from L-homocysteine (MetH route)
Step 1 of 1: methionine synthase (EC 2.1.1.13). Genes: metH (LPTSP2_33890, A0A2P2DHG9)
  (6S)-5-methyl-5,6,7,8-tetrahydrofolate + L-homocysteine = (6S)-5,6,7,8-tetrahydrofolate + L-methionine [RHEA:11172]

Sub-pathway: O-acetyl-L-homoserine from L-homoserine
Step 1 of 1: homoserine O-acetyltransferase (EC 2.3.1.31). Genes: metX (LPTSP2_11300, A0A2P2DB66)
  L-homoserine + acetyl-CoA = O-acetyl-L-homoserine + CoA [RHEA:13701]

Not placed at a step:
Other members. Genes: asd (LPTSP2_35660, A0A2P2DI02)

Pathway: L-methionine biosynthesis via de novo pathway (amino-acid biosynthesis) in Leptospira ellinghausenii.
